Pathway: Phosphotransferase system (PTS) - Amycolatopsis rhizosphaerihabitans
KEGG pathway arhi02060
Organism: Amycolatopsis rhizosphaerihabitans (Prokaryotes > Bacteria > Actinomycetota > Amycolatopsis)
Genes are placed on KEGG's reference pathway by orthology. The organism may not use every step.
Only part of this genome's gene assignments is listed here.
Class: Environmental Information Processing > Membrane transport

The phosphoenolpyruvate (PEP)-dependent phosphotransferase system (PTS) is a major mechanism used by bacteria for uptake of carbohydrates, particularly hexoses, hexitols, and disaccharides, where the source of energy is from PEP. The PTS consists of two general components, enzyme I (EI) and histidine phosphocarrier protein (HPr), and of membrane-bound sugar specific permeases (enzymes II). Each enzyme II (EII) complex consists of one or two hydrophobic integral membrane domains (domains C and D) and two hydrophilic domains (domains A and B). EII complexes may exist as distinct proteins or as a single multidomain protein. The PTS catalyzes the uptake of carbohydrates and their conversion into their respective phosphoesters during transport. There are four successive phosphoryl transfers in the PTS. Initial autophosphorylation of EI, using PEP as a substrate, is followed by transfer of the phosphoryl group from EI to HPr. EIIA catalyzes the self-phosphoryl transfer from HPr after which the phosphoryl group is transferred to histidine or cysteine residues of EIIB. The sugar is transported through the membrane-bound EIIC and is phosphorylated by the appropriate sugar-specific EIIB.

Genes:
ptsP (AB5I40_26940): phosphoenolpyruvate-protein phosphotransferase (PTS system enzyme I) [K08483; EC 2.7.3.9]
